MapMan bin: Lipid metabolism > glycerolipid biosynthesis > phosphatidylethanolamine > CDP-ethanolamine pathway > CTP:phosphorylethanolamine cytidylyltransferase
Species: Magnolia biondii
Database: MapMan bin assignment (PLAZA 5.0)
Identifier: 5.2.4.1.3
Parent bin: Lipid metabolism > glycerolipid biosynthesis > phosphatidylethanolamine > CDP-ethanolamine pathway

Genes assigned to this bin (3):
- MBI16_g18200_MAGBIO
- MBI13_g31562_MAGBIO
- MBI03_g01481_MAGBIO
